Organism: Lactobacillus apis. Proteins placed by automatic annotation (unreviewed entries).

Sub-pathway: FAD from FMN
Step 1 of 1: FAD synthase (EC 2.7.7.2); riboflavin kinase (EC 2.7.1.26). Genes: JF72_07930 (A0A0F4LT58)
  FMN + ATP + H(+) = FAD + diphosphate [RHEA:17237]
  riboflavin + ATP = FMN + ADP + H(+) [RHEA:14357]

Pathway: FAD biosynthesis (cofactor biosynthesis) in Lactobacillus apis.
